Organism: Erythrobacter aureus. Proteins placed by automatic annotation (unreviewed entries).

Member: D-alanine--D-alanine ligase (EC 6.3.2.4). Genes: ddl (DVR09_06345, A0A345YDL1)
  2 D-alanine + ATP = D-alanyl-D-alanine + ADP + phosphate + H(+) [RHEA:11224]
Member: UDP-N-acetylmuramate dehydrogenase (EC 1.3.1.98). Genes: murB (DVR09_06340, A0A345YHV6)
  UDP-N-acetyl-alpha-D-muramate + NADP(+) = UDP-N-acetyl-3-O-(1-carboxyvinyl)-alpha-D-glucosamine + NADPH + H(+) [RHEA:12248]
Member: glutamate racemase (EC 5.1.1.3). Genes: murI (DVR09_12125, A0A345YGB9)
  L-glutamate = D-glutamate [RHEA:12813]
Member: UDP-N-acetylmuramoyl-L-alanine--D-glutamate ligase (EC 6.3.2.9). Genes: murD (DVR09_06320, A0A345YDK7)
  UDP-N-acetyl-alpha-D-muramoyl-L-alanine + D-glutamate + ATP = UDP-N-acetyl-alpha-D-muramoyl-L-alanyl-D-glutamate + ADP + phosphate + H(+) [RHEA:16429]
Member: UDP-N-acetylglucosamine 1-carboxyvinyltransferase (EC 2.5.1.7). Genes: murA (DVR09_01815, A0A345YBC5)
  phosphoenolpyruvate + UDP-N-acetyl-alpha-D-glucosamine = UDP-N-acetyl-3-O-(1-carboxyvinyl)-alpha-D-glucosamine + phosphate [RHEA:18681]
Member: UDP-N-acetylmuramate--L-alanine ligase (EC 6.3.2.8). Genes: murC (DVR09_06335, A0A345YDL0)
  UDP-N-acetyl-alpha-D-muramate + L-alanine + ATP = UDP-N-acetyl-alpha-D-muramoyl-L-alanine + ADP + phosphate + H(+) [RHEA:23372]
Member: UDP-N-acetylmuramoyl-L-alanyl-D-glutamate--2,6-diaminopimelate ligase (EC 6.3.2.13). Genes: murE (DVR09_06305, A0A345YDK4)
  UDP-N-acetyl-alpha-D-muramoyl-L-alanyl-D-glutamate + meso-2,6-diaminopimelate + ATP = UDP-N-acetyl-alpha-D-muramoyl-L-alanyl-gamma-D-glutamyl-meso-2,6-diaminopimelate + ADP + phosphate + H(+) [RHEA:23676]
Member: peptidoglycan glycosyltransferase (EC 2.4.99.28). Genes: mtgA (DVR09_05735, A0A345YDA5), DVR09_07050 (A0A345YDX7), DVR09_10355 (A0A345YFH7), DVR09_14575 (A0A345YHH1)
  [GlcNAc-(1->4)-Mur2Ac(oyl-L-Ala-gamma-D-Glu-L-Lys-D-Ala-D-Ala)](n)-di-trans,octa-cis-undecaprenyl diphosphate + beta-D-GlcNAc-(1->4)-Mur2Ac(oyl-L-Ala-gamma-D-Glu-L-Lys-D-Ala-D-Ala)-di-trans,octa-cis-undecaprenyl diphosphate = [GlcNAc-(1->4)-Mur2Ac(oyl-L-Ala-gamma-D-Glu-L-Lys-D-Ala-D-Ala)](n+1)-di-trans,octa-cis-undecaprenyl diphosphate + di-trans,octa-cis-undecaprenyl diphosphate + H(+) [RHEA:23708]
Member: UDP-N-acetylmuramoyl-tripeptide--D-alanyl-D-alanine ligase (EC 6.3.2.10). Genes: murF (DVR09_06310, A0A345YDK5)
  D-alanyl-D-alanine + UDP-N-acetyl-alpha-D-muramoyl-L-alanyl-gamma-D-glutamyl-meso-2,6-diaminopimelate + ATP = UDP-N-acetyl-alpha-D-muramoyl-L-alanyl-gamma-D-glutamyl-meso-2,6-diaminopimeloyl-D-alanyl-D-alanine + ADP + phosphate + H(+) [RHEA:28374]
Member: phospho-N-acetylmuramoyl-pentapeptide-transferase (EC 2.7.8.13). Genes: mraY (DVR09_06315, A0A345YDK6)
  UDP-N-acetyl-alpha-D-muramoyl-L-alanyl-gamma-D-glutamyl-meso-2,6-diaminopimeloyl-D-alanyl-D-alanine + di-trans,octa-cis-undecaprenyl phosphate = di-trans,octa-cis-undecaprenyl diphospho-N-acetyl-alpha-D-muramoyl-L-alanyl-D-glutamyl-meso-2,6-diaminopimeloyl-D-alanyl-D-alanine + UMP [RHEA:28386]
Member: undecaprenyldiphospho-muramoylpentapeptide beta-N-acetylglucosaminyltransferase (EC 2.4.1.227). Genes: murG (DVR09_06330, A0A345YDK9)
  di-trans,octa-cis-undecaprenyl diphospho-N-acetyl-alpha-D-muramoyl-L-alanyl-D-glutamyl-meso-2,6-diaminopimeloyl-D-alanyl-D-alanine + UDP-N-acetyl-alpha-D-glucosamine = di-trans,octa-cis-undecaprenyl diphospho-[N-acetyl-alpha-D-glucosaminyl-(1->4)]-N-acetyl-alpha-D-muramoyl-L-alanyl-D-glutamyl-meso-2,6-diaminopimeloyl-D-alanyl-D-alanine + UDP + H(+) [RHEA:31227]
Other members. Genes: mviN (DVR09_04135, A0A345YCH3), DVR09_04240 (A0A345YCJ3), DVR09_05245 (A0A345YD20), DVR09_08940 (A0A345YET8), DVR09_09890 (A0A345YF97), DVR09_06465 (A0A345YHV9)

Pathway: peptidoglycan biosynthesis (cell wall biogenesis) in Erythrobacter aureus.
